A KEGG organism pathway
Organism: Pulveribacter suum (Prokaryotes > Bacteria > Betaproteobacteria > Pulveribacter)
Genes are placed on KEGG's reference pathway by orthology. The organism may not use every step.

Reaction sequence 1:
1. L-Glutamate => L-Glutamyl-tRNA(Glu). tRNA(Glu) + L-Glutamate + ATP <=> L-Glutamyl-tRNA(Glu) + Diphosphate + AMP (R05578, EC 6.1.1.17). Catalysed by glutamyl-tRNA synthetase: C7H73_07480.
2. L-Glutamyl-tRNA(Glu) => (S)-4-Amino-5-oxopentanoate. L-Glutamyl-tRNA(Glu) + NADPH + H+ <=> (S)-4-Amino-5-oxopentanoate + tRNA(Glu) + NADP+ (R04109, EC 1.2.1.70). Catalysed by glutamyl-tRNA reductase: C7H73_13765.
3. (S)-4-Amino-5-oxopentanoate => 5-Aminolevulinate. 5-Aminolevulinate <=> (S)-4-Amino-5-oxopentanoate (R02272, EC 5.4.3.8). Catalysed by glutamate-1-semialdehyde 2,1-aminomutase: hemL (C7H73_04510).
4. 5-Aminolevulinate => Porphobilinogen. 2 5-Aminolevulinate <=> Porphobilinogen + 2 H2O (R00036, EC 4.2.1.24). Catalysed by porphobilinogen synthase: C7H73_02620.
5. Porphobilinogen => Hydroxymethylbilane. 4 Porphobilinogen + H2O <=> Hydroxymethylbilane + 4 Ammonia (R00084, EC 2.5.1.61). Catalysed by hydroxymethylbilane synthase: C7H73_12325.
6. Hydroxymethylbilane => Uroporphyrinogen III. Hydroxymethylbilane <=> Uroporphyrinogen III + H2O (R03165, EC 4.2.1.75). Catalysed by uroporphyrinogen-III synthase: C7H73_12330.
7. Uroporphyrinogen III => Coproporphyrinogen III. Uroporphyrinogen III <=> Coproporphyrinogen III + 4 CO2 (R03197, EC 4.1.1.37). Catalysed by uroporphyrinogen decarboxylase: C7H73_03425.
8. Coproporphyrinogen III => Protoporphyrinogen IX. Coproporphyrinogen III + Oxygen <=> Protoporphyrinogen IX + 2 CO2 + 2 H2O (R03220, EC 1.3.3.3). Catalysed by coproporphyrinogen III oxidase: C7H73_08555. Alternatively: Coproporphyrinogen III + 2 S-Adenosyl-L-methionine <=> Protoporphyrinogen IX + 2 CO2 + 2 L-Methionine + 2 5'-Deoxyadenosine (R06895, EC 1.3.98.3). Catalysed by oxygen-independent coproporphyrinogen III oxidase: hemN (C7H73_08685).
9. Protoporphyrinogen IX => Protoporphyrin. Protoporphyrinogen IX + 3 Acceptor <=> Protoporphyrin + 3 Reduced acceptor (R12605, EC 1.3.99.-). Catalysed by protoporphyrinogen IX oxidase: C7H73_02625.
10. Protoporphyrin => Heme. Protoporphyrin + Fe2+ <=> Heme + 2 H+ (R00310, EC 4.98.1.1). Catalysed by protoporphyrin/coproporphyrin ferrochelatase: C7H73_11715.

Reaction sequence 2:
1. Cob(II)yrinate a,c diamide => Adenosyl cobyrinate a,c diamide. 2 ATP + 2 Cob(II)yrinate a,c diamide + [Reduced NADPH---hemoprotein reductase] <=> 2 Triphosphate + 2 Adenosyl cobyrinate a,c diamide + [Oxidized NADPH---hemoprotein reductase] (R12184, EC 2.5.1.17). Catalysed by cob(I)alamin adenosyltransferase: C7H73_01955; cob(I)alamin adenosyltransferase: cobO (C7H73_08745).
2. Adenosyl cobyrinate a,c diamide => Adenosyl cobyrinate hexaamide. Adenosyl cobyrinate a,c diamide + 4 L-Glutamine + 4 ATP + 4 H2O <=> Adenosyl cobyrinate hexaamide + 4 L-Glutamate + 4 Orthophosphate + 4 ADP (R05225, EC 6.3.5.10). Catalysed by adenosylcobyric acid synthase: C7H73_09105.
3. Adenosyl cobyrinate hexaamide => Adenosyl cobinamide. ATP + Adenosyl cobyrinate hexaamide + (R)-1-Aminopropan-2-ol <=> ADP + Orthophosphate + Adenosyl cobinamide (R07302, EC 6.3.1.10). Catalysed by adenosylcobinamide-phosphate synthase: cobD (C7H73_09085), C7H73_05505.
4. Adenosyl cobinamide => Adenosyl cobinamide phosphate. Adenosyl cobinamide + ATP <=> Adenosyl cobinamide phosphate + ADP (R05221, EC 2.7.1.156). Catalysed by adenosylcobinamide kinase / adenosylcobinamide-phosphate guanylyltransferase: C7H73_08725. Alternatively: Adenosyl cobinamide + GTP <=> Adenosyl cobinamide phosphate + GDP (R06558, EC 2.7.1.156). Catalysed by adenosylcobinamide kinase / adenosylcobinamide-phosphate guanylyltransferase: C7H73_08725.
Alternative to steps 3-4: Adenosyl cobyrinate hexaamide => Adenosyl cobinamide phosphate. Adenosyl cobyrinate hexaamide + D-1-Aminopropan-2-ol O-phosphate + ATP <=> Adenosyl cobinamide phosphate + ADP + Orthophosphate (R06529, EC 6.3.1.10). Catalysed by adenosylcobinamide-phosphate synthase: cobD, C7H73_05505.
5. Adenosyl cobinamide phosphate => Adenosine-GDP-cobinamide. Adenosyl cobinamide phosphate + GTP <=> Adenosine-GDP-cobinamide + Diphosphate (R05222, EC 2.7.7.62). Catalysed by adenosylcobinamide kinase / adenosylcobinamide-phosphate guanylyltransferase: C7H73_08725.
6. New starting compound: Dimethylbenzimidazole => N1-(5-Phospho-alpha-D-ribosyl)-5,6-dimethylbenzimidazole. Nicotinate D-ribonucleotide + Dimethylbenzimidazole <=> Nicotinate + N1-(5-Phospho-alpha-D-ribosyl)-5,6-dimethylbenzimidazole + H+ (R04148, EC 2.4.2.21). Catalysed by nicotinate-nucleotide--dimethylbenzimidazole phosphoribosyltransferase: cobT (C7H73_09110).
7. N1-(5-Phospho-alpha-D-ribosyl)-5,6-dimethylbenzimidazole => alpha-Ribazole. N1-(5-Phospho-alpha-D-ribosyl)-5,6-dimethylbenzimidazole + H2O <=> alpha-Ribazole + Orthophosphate (R04594, EC 3.1.3.73). Catalysed by alpha-ribazole phosphatase: C7H73_14510.
8. Adenosine-GDP-cobinamide + alpha-Ribazole => Cobamide coenzyme. Cobamide coenzyme + GMP <=> Adenosine-GDP-cobinamide + alpha-Ribazole (R05223, EC 2.7.8.26). Catalysed by adenosylcobinamide-GDP ribazoletransferase: C7H73_14505.

Further reactions:
Uroporphyrinogen III => Precorrin 2. 2 S-Adenosyl-L-methionine + Uroporphyrinogen III <=> 2 S-Adenosyl-L-homocysteine + Precorrin 2 (R03194, EC 2.1.1.107). Catalysed by uroporphyrin-III C-methyltransferase: cobA (C7H73_06980), cobA (C7H73_08625); uroporphyrin-III C-methyltransferase: C7H73_12335.
Sirohydrochlorin => Cobalt-sirohydrochlorin. Sirohydrochlorin + Cobalt ion <=> Cobalt-sirohydrochlorin + 2 H+ (R05807, EC 4.99.1.3). Catalysed by sirohydrochlorin cobaltochelatase: C7H73_08645.
Hydrogenobyrinate a,c diamide => Cob(II)yrinate a,c diamide. Hydrogenobyrinate a,c diamide + Cobalt ion + ATP + H2O <=> Cob(II)yrinate a,c diamide + Orthophosphate + ADP + H+ (R05227, EC 6.6.1.2). Catalysed by cobaltochelatase CobN: C7H73_05385, C7H73_05560.
Coproporphyrin III => Fe-coproporphyrin III. Fe-coproporphyrin III + 2 H+ <=> Coproporphyrin III + Fe2+ (R11329, EC 4.99.1.9). Catalysed by protoporphyrin/coproporphyrin ferrochelatase: C7H73_11715.
Siroheme => 12,18-Didecarboxysiroheme. Siroheme <=> 12,18-Didecarboxysiroheme + 2 CO2 (R12000, EC 4.1.1.111). Catalysed by siroheme decarboxylase: C7H73_08595, C7H73_08600, C7H73_08590.
Cob(I)yrinate a,c diamide => Adenosyl cobyrinate a,c diamide. Cob(I)yrinate a,c diamide + ATP <=> Adenosyl cobyrinate a,c diamide + Triphosphate (R05220, EC 2.5.1.17). Catalysed by cob(I)alamin adenosyltransferase: C7H73_01955; cob(I)alamin adenosyltransferase: cobO.
Uroporphyrinogen I => Coproporphyrinogen I. Uroporphyrinogen I <=> Coproporphyrinogen I + 4 CO2 (R04972, EC 4.1.1.37). Catalysed by uroporphyrinogen decarboxylase: C7H73_03425.
Protoporphyrin => Magnesium protoporphyrin. ATP + Protoporphyrin + Magnesium cation + H2O <=> ADP + Orthophosphate + Magnesium protoporphyrin + 2 H+ (R03877, EC 6.6.1.1). Catalysed by magnesium chelatase subunit I: C7H73_05380.
Fe2+ => Fe3+. Oxygen + 4 Fe2+ + 4 H+ <=> 4 Fe3+ + 2 H2O (R00078, EC 1.16.3.1). Catalysed by bacterioferritin: C7H73_04845, bfr (C7H73_12470), bfr (C7H73_06875).
Heme => Heme O. Heme + H2O + trans,trans-Farnesyl diphosphate <=> Heme O + Diphosphate (R07411, EC 2.5.1.141). Catalysed by heme o synthase: C7H73_04780.
Heme O => Heme A. Heme O + H2O + 2 Acceptor <=> Heme A + 2 Reduced acceptor (R07412, EC 1.17.99.9). Catalysed by heme a synthase: C7H73_04775.
Dihydro-heme d1 => Heme d1. Dihydro-heme d1 + Acceptor <=> Heme d1 + Reduced acceptor (R12698). Catalysed by dihydro-heme d1 dehydrogenase: C7H73_08580.
Cob(I)alamin => Cobamide coenzyme. ATP + Cob(I)alamin <=> Triphosphate + Cobamide coenzyme (R01492, EC 2.5.1.17). Catalysed by cob(I)alamin adenosyltransferase: C7H73_01955; cob(I)alamin adenosyltransferase: cobO.
Cobinamide => Adenosyl cobinamide. ATP + Cobinamide <=> Triphosphate + Adenosyl cobinamide (R07268, EC 2.5.1.17). Catalysed by cob(I)alamin adenosyltransferase: C7H73_01955; cob(I)alamin adenosyltransferase: cobO.

This pathway is Porphyrin metabolism - Pulveribacter suum.
KEGG pathway melm00860
Class: Metabolism > Metabolism of cofactors and vitamins

Porphyrins are a group of chemical compounds with the backbone ring structure consisting of four linked pyrrole units. Metal complexes of porphyrins, as well as those of corrinoids with the one-carbon shorter ring structure, play important biological roles. They include iron-containing heme, magnesium-containing chlorophyll, nickel-containing coenzyme F430 and cobalt-containing cobamide (such as vitamin B12 coenzyme) as shown in this map.

Modules complete in this genome:
Heme biosynthesis, plants and bacteria, glutamate => heme (M00121)
Cobalamin biosynthesis, cobyrinate a,c-diamide => cobalamin (M00122)
